A KEGG organism pathway
Organism: Tinamus guttatus (white-throated tinamou) (Eukaryotes > Animals > Birds > Palaeognathae)
The steps and any description are KEGG's general ones. This genome's genes are matched to them by orthology.

Reaction sequence 1:
1. 1-Phosphatidyl-D-myo-inositol => (GlcNAc)1 (Ino-P)1. UDP-N-acetyl-D-glucosamine + 1-Phosphatidyl-D-myo-inositol <=> UDP + G00143 (R05916, EC 2.4.1.198). Catalysed by phosphatidylinositol N-acetylglucosaminyltransferase subunit H: PIGH (104565502); phosphatidylinositol N-acetylglucosaminyltransferase subunit C: PIGC (104569972); phosphatidylinositol N-acetylglucosaminyltransferase subunit Q: PIGQ (104565389); phosphatidylinositol N-acetylglucosaminyltransferase subunit P: PIGP (104580833); dolichol phosphate-mannose biosynthesis regulatory protein: DPM2 (104572390); phosphatidylinositol N-acetylglucosaminyltransferase subunit Y: PIGY (104575919).
2. (GlcNAc)1 (Ino-P)1 => (GlcN)1 (Ino-P)1. G00143 + H2O <=> G00144 + Acetate (R05917, EC 3.5.1.89). Catalysed by N-acetylglucosaminylphosphatidylinositol deacetylase: PIGL (104572424).
3. (GlcN)1 (Ino-P)1 => (GlcN)1 (Ino(acyl)-P)1. G00144 + Palmitoyl-CoA <=> G00145 + CoA (R05918, EC 2.3.-.-). Catalysed by glucosaminylphosphatidylinositol acyltransferase: PIGW (104571690).
4. (GlcN)1 (Ino(acyl)-P)1 => (GlcN)1 (Ino(acyl)-P)1 (Man)1. Dolichyl phosphate D-mannose + G00145 <=> Dolichyl phosphate + G00146 (R05919, EC 2.4.1.-). Catalysed by GPI mannosyltransferase 1 subunit M: PIGM (104568551); GPI mannosyltransferase 1 subunit X: PIGX (104576422).
5. (GlcN)1 (Ino(acyl)-P)1 (Man)1 <=> (GlcN)1 (Ino(acyl)-P)1 (Man)2. G00146 + Dolichyl phosphate D-mannose <=> G13128 + Dolichyl phosphate (R12350, EC 2.4.1.-). Catalysed by GPI mannosyltransferase 2: PIGV (104564452).
6. (GlcN)1 (Ino(acyl)-P)1 (Man)2 <=> (GlcN)1 (Ino(acyl)-P)1 (Man)2 (EtN)1 (P)1. G13128 + Phosphatidylethanolamine <=> G00148 + 1,2-Diacyl-sn-glycerol (R12351, EC 2.7.-.-). Catalysed by GPI ethanolamine phosphate transferase 1: PIGN (104580959).
7. (GlcN)1 (Ino(acyl)-P)1 (Man)2 (EtN)1 (P)1 => (GlcN)1 (Ino(acyl)-P)1 (Man)3 (EtN)1 (P)1. Dolichyl phosphate D-mannose + G00148 <=> Dolichyl phosphate + G00149 (R05922, EC 2.4.1.-). Catalysed by GPI mannosyltransferase 3: PIGB (104572167).
8. (GlcN)1 (Ino(acyl)-P)1 (Man)3 (EtN)1 (P)1 => (GlcN)1 (Ino(acyl)-P)1 (Man)3 (EtN)2 (P)2. Phosphatidylethanolamine + G00149 <=> 1,2-Diacyl-sn-glycerol + G13044 (R08107, EC 2.7.-.-). Catalysed by GPI ethanolamine phosphate transferase 2/3 subunit F: PIGF (104575237); GPI ethanolamine phosphate transferase 3 subunit O: PIGO (104567193).
9. (GlcN)1 (Ino(acyl)-P)1 (Man)3 (EtN)2 (P)2 => (GlcN)1 (Ino(acyl)-P)1 (Man)3 (EtN)3 (P)3. Phosphatidylethanolamine + G13044 <=> 1,2-Diacyl-sn-glycerol + G13152 (R12702, EC 2.7.-.-). Catalysed by GPI ethanolamine phosphate transferase 2/3 subunit F: PIGF; ethanolamine phosphate transferase 2 subunit G: PIGG (104581194).

Reaction sequence 2 (genes listed for only part of it):
1. C22970 => C22971. C22970 + H2O <=> C22971 + Hexadecanoic acid (R13398, EC 3.-.-.-). Catalysed by GPI inositol-deacylase: PGAP1 (104565578).
2. C22971 => C22963. C22971 + H2O <=> C22963 + Ethanolamine phosphate (R13399, EC 3.1.-.-). Catalysed by ethanolamine phosphate phosphodiesterase: MPPE1 (104574018).
3. C22963 => C22964. Reaction R13394. No gene is listed for this step.
4. C22964 => C22965. Reaction R13396. No gene is listed for this step.

Further reactions:
- (GlcN)1 (Ino-P)1 => 6-(alpha-D-glucosaminyl)-1D-myo-inositol. G00144 + H2O <=> 6-(alpha-D-glucosaminyl)-1D-myo-inositol + Phosphatidate (R06623, EC 3.1.4.50). Catalysed by glycosylphosphatidylinositol phospholipase D: GPLD1 (104564647).
- Dolichyl phosphate D-mannose + (GlcN)1 (Ino(acyl)-P)1 (Man)3 (EtN)1 (P)1 => (GlcN)1 (Ino(acyl)-P)1 (Man)4 (EtN)1 (P)1. Dolichyl phosphate D-mannose + G00149 <=> Dolichyl phosphate + G00140 (R07129, EC 2.4.1.-). Catalysed by GPI mannosyltransferase 4: PIGZ (104576165).
- (GlcN)1 (Ino(acyl)-P)1 (Man)4 (EtN)1 (P)1 + Phosphatidylethanolamine => (GlcN)1 (Ino(acyl)-P)1 (Man)4 (EtN)2 (P)2. Phosphatidylethanolamine + G00140 <=> 1,2-Diacyl-sn-glycerol + G00141 (R05923, EC 2.7.-.-). Catalysed by GPI ethanolamine phosphate transferase 2/3 subunit F: PIGF; GPI ethanolamine phosphate transferase 3 subunit O: PIGO.
- (GlcN)1 (Ino(acyl)-P)1 (Man)4 (EtN)2 (P)2 + Phosphatidylethanolamine => (GlcN)1 (Ino(acyl)-P)1 (Man)4 (EtN)3 (P)3. Phosphatidylethanolamine + G00141 <=> 1,2-Diacyl-sn-glycerol + G00151 (R05924, EC 2.7.-.-). Catalysed by GPI ethanolamine phosphate transferase 2/3 subunit F: PIGF; ethanolamine phosphate transferase 2 subunit G: PIGG.
- C22972 => Hexadecanoic acid + C22966. C22972 + H2O <=> C22966 + Hexadecanoic acid (R12687, EC 3.-.-.-). Catalysed by GPI inositol-deacylase: PGAP1.
- (GlcN)1 (Man)3 (EtN)2 (P)2 (protein)1 (Ino-P)1 => (GalNAc)1 (GlcN)1 (Man)3 (EtN)2 (P)2 (protein)1 (Ino-P)1. UDP-N-acetyl-D-galactosamine + G13046 <=> UDP + G13350 (R13390). Catalysed by post-GPI attachment to proteins factor 4: PGAP4 (104572196).

Other genes on the map:
- PIGS (104565484): GPI transamidase component PIG-S [K05291]
- PIGU (104565842): phosphatidylinositol glycan anchor biosynthesis class U protein [K05293]
- PIGT (104568540): GPI transamidase component PIG-T [K05292]
- PIGK (104571274): GPI-anchor transamidase [K05290]

Compounds on the reference map, across all species:
Palmitoyl-CoA; Hexadecanoic acid; Ethanolamine phosphate; Phosphatidylethanolamine; Stearoyl-CoA; 1-Phosphatidyl-D-myo-inositol; Cerotoyl-CoA; C22963; C22964; C22965; C22966; C22967; C22968; C22970; C22971; C22972; (GlcN)1 (Ino(acyl)-P)1 (Man)4 (EtN)1 (P)1; (GlcN)1 (Ino(acyl)-P)1 (Man)4 (EtN)2 (P)2; (GlcN)1 (Ino(acyl)-P)1 (Man)4 (EtN)3 (P)3 (protein)1; (GlcNAc)1 (Ino-P)1; (GlcN)1 (Ino-P)1; (GlcN)1 (Ino(acyl)-P)1; (GlcN)1 (Ino(acyl)-P)1 (Man)1; (GlcN)1 (Ino(acyl)-P)1 (Man)2 (EtN)1 (P)1; (GlcN)1 (Ino(acyl)-P)1 (Man)3 (EtN)1 (P)1; (GlcN)1 (Ino(acyl)-P)1 (Man)4 (EtN)3 (P)3; UDP-N-acetyl-D-glucosamine; Dolichyl phosphate D-mannose; 6-(alpha-D-glucosaminyl)-1D-myo-inositol; (GlcN)1 (Ino(acyl)-P)1 (Man)3 (EtN)2 (P)2; (GlcN)1 (Man)3 (EtN)2 (P)2 (protein)1 (Ino-P)1; (GlcN)1 (Ino(acyl)-P)1 (Man)2; (GlcN)1 (Ino(acyl)-P)1 (Man)3 (EtN)3 (P)3 (protein)1; (GlcN)1 (Man)3 (EtN)3 (P)3 (protein)1 (Ino-P)1; (GlcN)1 (Ino(acyl)-P)1 (Man)3 (EtN)3 (P)3; (GalNAc)1 (GlcN)1 (Man)3 (EtN)2 (P)2 (protein)1 (Ino-P)1; (Gal)1 (GalNAc)1 (GlcN)1 (Man)3 (EtN)2 (P)2 (protein)1 (Ino-P)1; (Gal)1 (GalNAc)1 (GlcN)1 (Man)3 (Neu5Ac)1 (EtN)2 (P)2 (protein)1 (Ino-P)1; (GlcN)1 (Man)4 (EtN)3 (P)3 (protein)1 (Ino-P)1; (GlcN)1 (Man)4 (EtN)3 (P)3 (protein)1 (Cer)1 (Ino-P)1; (GlcN)1 (Man)4 (EtN)2 (P)2 (protein)1 (Cer)1 (Ino-P)1; (GlcN)1 (Man)4 (EtN)1 (P)1 (protein)1 (Cer)1 (Ino-P)1; (GlcN)1 (Man)5 (EtN)1 (P)1 (protein)1 (Cer)1 (Ino-P)1; (GlcN)1 (Man)4 (EtN)2 (P)2 (protein)1 (Ino-P)1; (GlcN)1 (Man)4 (EtN)1 (P)1 (protein)1 (Ino-P)1

The pathway described above: Glycosylphosphatidylinositol (GPI)-anchor biosynthesis - Tinamus guttatus (white-throated tinamou)
KEGG pathway tgt00563
Class: Metabolism > Glycan biosynthesis and metabolism

Cell surface proteins can be attached to the cell membrane via the glycolipid structure called glycosylphosphatidylinositol (GPI) anchor. Hundreds of GPI-anchored proteins have been identified in many eukaryotes ranging from protozoa and fungi to mammals. All protein-linked GPI anchors share a common core structure, characterized by the substructure Man (a1-4) GlcN (a1-6) myo-inositol-1P-lipid. Biosynthesis of GPI anchors proceeds in three stages: (i) preassembly of a GPI precursor in the ER membrane, (ii) attachment of the GPI to the C-terminus of a newly synthesized protein in the lumen of the ER, and (iii) lipid remodeling and/or carbohydrate side-chain modifications in the ER and the Golgi. Defects of GPI anchor biosynthesis gene result in a genetic disorder, paroxysmal nocturnal hemoglobinuria.

Related pathways:
- N-Glycan biosynthesis; Glycerophospholipid metabolism
